A6IGL8
Organism: Rattus norvegicus (translated from human by orthology)
Identifier: A6IGL8

Regulation collected from pathway and interaction resources:
- Ctnnb1 induces transcription of A6IGL8 [TFactS; PMID 12782598]